hypophosphatasia
Mus musculus, Rat Genome Database disease ontology annotations

A syndrome characterized by disruption of mineralization of bones and teeth that has material basis in mutation in the ALPL gene on chromosome 1p36.12.

Identifier: DOID:14213
Synonyms: deficiency of alkaline phosphatase; hypophosphatasias
Parent terms: is a autosomal genetic disease; is a syndrome; is a metal metabolism disorder
Child terms with annotated genes: adult hypophosphatasia (1); infantile hypophosphatasia (2); childhood hypophosphatasia (1); Odontohypophosphatasia (1); Perinatal Lethal Hypophosphatasia (1)
Evidence codes: ISO sequence orthology

Genes annotated directly (5):
- Alpl (alkaline phosphatase, liver/bone/kidney): ISO from ClinVar PMID:10094560; ISO from CTD PMID:27466191; ISO from ClinVar PMID:34662886 | susceptibility, ISO PMID:8406453
- Chd8 (chromodomain helicase DNA binding protein 8): ISO from ClinVar PMID:25741868
- Col1a1 (collagen, type I, alpha 1): ISO from ClinVar PMID:25741868
- P2rx7 (purinergic receptor P2X, ligand-gated ion channel, 7): ISO from CTD PMID:27466191
- Yars2 (tyrosyl-tRNA synthetase 2 (mitochondrial)): ISO from ClinVar PMID:25638461

Further genes annotated to more specific terms (1):
Col11a2
